A KEGG organism pathway
Organism: Gottfriedia acidiceleris (Prokaryotes > Bacteria > Bacilli > Gottfriedia)
The steps and any description are KEGG's general ones. This genome's genes are matched to them by orthology.

[Reactions]
- 3-Oxo-OPC8-CoA => OPC6-CoA. OPC6-CoA + Acetyl-CoA <=> CoA + 3-Oxo-OPC8-CoA (R07891, EC 2.3.1.16). Catalysed by acetyl-CoA acyltransferase: MY490_12355, MY490_19595.
- 3-Oxo-OPC6-CoA => OPC4-CoA. OPC4-CoA + Acetyl-CoA <=> CoA + 3-Oxo-OPC6-CoA (R07895, EC 2.3.1.16). Catalysed by acetyl-CoA acyltransferase: MY490_12355, MY490_19595.
- 3-Oxo-OPC4-CoA => (+)-7-Isojasmonic acid CoA. (+)-7-Isojasmonic acid CoA + Acetyl-CoA <=> CoA + 3-Oxo-OPC4-CoA (R07899, EC 2.3.1.16). Catalysed by acetyl-CoA acyltransferase: MY490_12355, MY490_19595.

This pathway is alpha-Linolenic acid metabolism - Gottfriedia acidiceleris.
KEGG pathway gaj00592
Class: Metabolism > Lipid metabolism
